Organism: Micromonospora rifamycinica. Proteins placed by automatic annotation (unreviewed entries).

Member: assimilatory sulfite reductase (ferredoxin) (EC 1.8.7.1). Genes: GA0070623_4539 (A0A109IFY8)
  hydrogen sulfide + 6 oxidized [2Fe-2S]-[ferredoxin] + 3 H2O = sulfite + 6 reduced [2Fe-2S]-[ferredoxin] + 7 H(+) [RHEA:23132]

Pathway: nitrate reduction (assimilation) (nitrogen metabolism) in Micromonospora rifamycinica.
